Siroheme biosynthesis in Pacificitalea manganoxidans

Class: Porphyrin-containing compound metabolism. Proteins placed by automatic annotation (unreviewed entries).

Sub-pathway: sirohydrochlorin from precorrin-2
Step 1 of 1: precorrin-2 dehydrogenase (EC 1.3.1.76). Genes: CBW24_10035 (A0A291M0C8), CBW24_10665 (A0A291M115)
  precorrin-2 + NAD(+) = sirohydrochlorin + NADH + 2 H(+) [RHEA:15613]
